Target: BOLL
Organism: Homo sapiens
Evidence: text mining, prediction, high-throughput screens or automatic expansion of pathway diagrams; not curated as such by hand
Identifier: Q8N9W6
Protein name: Protein boule-like

Text-mined or predicted regulation:
1. Transcription factors without a cited paper, each regulates transcription of BOLL: CTCF, FOXA1, SOX2 [PAZAR, DoRothEA confidence D]; MBD2 [ReMap, DoRothEA confidence D]